A KEGG organism pathway
Organism: Erysipelothrix enhydrae (Prokaryotes > Bacteria > other Bacillota > Erysipelothrix)
Projected from a reference pathway through KEGG orthologs, so not all of it need apply to this organism.
Only part of this genome's gene assignments is listed here.

## Interactions and regulation (reference wiring, genes placed by orthology)
* Key: -> activation, -| inhibition, => induced expression, =| repressed expression, --- binding, -+- dissociation, ..> indirect effect, -/- lost interaction, ... state change.
* LLS04_07260 [agrA] => LLS04_07260 [agrA]

## Genes
* LLS04_05585: ABC transporter substrate-binding protein [K02035]
* LLS04_07630: ABC transporter permease subunit [K02053]
* secA (LLS04_02535): preprotein translocase subunit SecA [K03070; EC 7.4.2.8]
* secE (LLS04_02400): preprotein translocase subunit SecE [K03073]
* secG (LLS04_03860): preprotein translocase subunit SecG [K03075]
* secY (LLS04_00615): preprotein translocase subunit SecY [K03076]
* ffh (LLS04_05920): signal recognition particle subunit SRP54 [K03106; EC 3.6.5.4]
* ftsY (LLS04_07860): fused signal recognition particle receptor [K03110]
* yidC (LLS04_03260): YidC/Oxa1 family membrane protein insertase [K03217]
* LLS04_07260: LytTR family DNA-binding domain-containing protein [K07707]

Name of this pathway: Quorum sensing - Erysipelothrix enhydrae
KEGG pathway eeh02024
Class: Cellular Processes > Cellular community - prokaryotes
